Organism: Trichophyton benhamiae CBS 112371. Proteins placed by automatic annotation (unreviewed entries).

Sub-pathway: L-cysteine from L-homocysteine and L-serine
Step 1 of 2: cystathionine beta-synthase (EC 4.2.1.22). Genes: ARB_07681 (D4AU51)
  L-homocysteine + L-serine = L,L-cystathionine + H2O [RHEA:10112]

Pathway: L-cysteine biosynthesis (amino-acid biosynthesis) in Trichophyton benhamiae CBS 112371.
